Pathway: Glyoxylate and dicarboxylate metabolism - Helicobacter pullorum
KEGG pathway hpul00630
Organism: Helicobacter pullorum (Prokaryotes > Bacteria > Campylobacterota > Helicobacter)
Derived from the reference map by orthology, which does not show that the pathway is active here.
Only part of this genome's gene assignments is listed here.
Class: Metabolism > Carbohydrate metabolism

[Glyoxylate cycle (module M00012, partly present)]
Step 1: Acetyl-CoA + Oxaloacetate <=> Citrate. Citrate + CoA <=> Acetyl-CoA + H2O + Oxaloacetate (R00351, EC 2.3.3.1). Catalysed by citrate synthase: gltA (NCTC13154_00942).
Step 2: Citrate <=> cis-Aconitate. Citrate <=> cis-Aconitate + H2O (R01325, EC 4.2.1.3). Catalysed by aconitate hydratase 2 / 2-methylisocitrate dehydratase: acnB (NCTC13154_00831).
Step 3: cis-Aconitate <=> Isocitrate. Isocitrate <=> cis-Aconitate + H2O (R01900, EC 4.2.1.3). Catalysed by aconitate hydratase 2 / 2-methylisocitrate dehydratase: acnB.
Step 4: Isocitrate => Glyoxylate. Reaction R00479.
Step 5: Acetyl-CoA + Glyoxylate => (S)-Malate. Reaction R00472 or R00473 then R10612.
Step 6: (S)-Malate <=> Oxaloacetate. (S)-Malate + NAD+ <=> Oxaloacetate + NADH + H+ (R00342, EC 1.1.1.37). Catalysed by malate dehydrogenase: mdh (NCTC13154_00745).

[Further reactions]
- 2-Phosphoglycolate => Glycolate. 2-Phosphoglycolate + H2O <=> Glycolate + Orthophosphate (R01334, EC 3.1.3.18). Catalysed by phosphoglycolate phosphatase: ppaX (NCTC13154_01463).
- Glycolate + Oxygen <=> Glyoxylate + Hydrogen peroxide (R00475, EC 1.1.3.15). Catalysed by glycolate dehydrogenase FAD-linked subunit: glcD (NCTC13154_01282); glycolate dehydrogenase iron-sulfur subunit: lutA_2 (NCTC13154_01085).
- Hydrogen peroxide => Oxygen. 2 Hydrogen peroxide <=> Oxygen + 2 H2O (R00009, EC 1.11.1.6). Catalysed by catalase: katA (NCTC13154_00193), katA1 (NCTC13154_00271).
- Glycine => L-Serine. 5,10-Methylenetetrahydrofolate + Glycine + H2O <=> Tetrahydrofolate + L-Serine (R00945, EC 2.1.2.1). Catalysed by glycine hydroxymethyltransferase: glyA (NCTC13154_01060).
- Formate <=> CO2. Formate + NAD+ <=> H+ + CO2 + NADH (R00519, EC 1.17.1.9). Catalysed by formate dehydrogenase major subunit: fdhF (NCTC13154_00754); formate dehydrogenase iron-sulfur subunit: fdhB_2 (NCTC13154_00755); formate dehydrogenase subunit gamma: fdhC (NCTC13154_00756).
- Glycolate => Glyoxylate. Glycolate + Acceptor <=> Glyoxylate + Reduced acceptor (R00476, EC 1.1.99.14). Catalysed by glycolate dehydrogenase FAD-linked subunit: glcD; glycolate dehydrogenase iron-sulfur subunit: lutA_2.
- L-Glutamate => L-Glutamine. ATP + L-Glutamate + Ammonia <=> ADP + Orthophosphate + L-Glutamine (R00253, EC 6.3.1.2). Catalysed by glutamine synthetase: glnA (NCTC13154_00100).
- N-Formylderivatives => Formate. 10-Formyltetrahydrofolate + H2O <=> Formate + Tetrahydrofolate (R00944, EC 3.5.1.10). Catalysed by formyltetrahydrofolate deformylase: purU (NCTC13154_00847).
